Path2Models BMID000000141115: Butanoate metabolism
Organism: Brugia malayi
15 reactions and 20 genes.
The model assigns no subsystems; reactions are grouped by the KEGG pathway of their KEGG reaction, so a group may be only a fragment of its pathway. Arrows are two-way because the pipeline did not curate directions.

- succinate(2-) + Ubiquinone <-> Ubiquinol + fumarate(2-) in the intracellular. Succinate:ubiquinone oxidoreductase (EC 1.3.5.1), encoded by Bm1936 [Bm1_17330] or Bma-sdhb-1 [Bm1_17690] or Bma-mev-1 [Bm1_30090] or Bma-sdhd-1 [Bm1_35660].
- H(+) + NADH(2-) + acetoacetyl-CoA(4-) <-> (S)-3-hydroxybutanoyl-CoA(4-) + NAD(+) in the intracellular. (S)-3-Hydroxybutanoyl-CoA:NAD+ oxidoreductase (EC 1.1.1.157, 1.1.1.211, 1.1.1.35), encoded by Bm1 [Bm1_14640] or Bm1730 [Bm1_21570].
- H2O + crotonoyl-CoA(4-) <-> (S)-3-hydroxybutanoyl-CoA(4-) in the intracellular. (S)-3-Hydroxybutanoyl-CoA hydro-lyase (EC 4.2.1.-, 4.2.1.116, 4.2.1.17, 4.2.1.55), encoded by Bm5593 [Bm1_30520] or Bm2467 [Bm1_51120].
- H(+) + acetoacetyl-CoA(4-) + NADPH <-> (S)-3-hydroxybutanoyl-CoA(4-) + NADP(+) in the intracellular. (S)-3-Hydroxybutanoyl-CoA:NADP+ oxidoreductase (EC 1.1.1.157, 1.1.1.35), encoded by Bm1 [Bm1_14640] or Bm1730 [Bm1_21570].
- 2 H(+) + succinate(2-) + NADPH <-> 4-oxobutanoate + H2O + NADP(+) in the intracellular. Succinate-semialdehyde:NADP+ oxidoreductase (EC 1.2.1.16, 1.2.1.79), encoded by Bma-alh-7 [Bm1_35520].
- 2 H(+) + NADH(2-) + succinate(2-) <-> 4-oxobutanoate + H2O + NAD(+) in the intracellular. Succinate-semialdehyde:NAD+ oxidoreductase (EC 1.2.1.16, 1.2.1.24), encoded by Bma-alh-7 [Bm1_35520].
- H(+) + NADH(2-) + crotonoyl-CoA(4-) <-> butanoyl-CoA + NAD(+) in the intracellular. Butanoyl-CoA:(acceptor) 2,3-oxidoreductase (EC 1.3.1.44, 1.3.8.1, 1.3.99.2), encoded by Bm4601 [Bm1_15615] or Bm2260 [Bm1_33775].
- H(+) + crotonoyl-CoA(4-) + FADH2 <-> H(+) + butanoyl-CoA + FAD in the intracellular. Butanoyl-CoA:oxygen 2-oxidoreductase (EC 1.3.3.6, 1.3.8.1, 1.3.8.7, 1.3.99.-, 1.3.99.2, 1.3.99.3), encoded by Bm2260 [Bm1_33775] or Bm4601 [Bm1_15615].
- 4-oxobutanoate + L-glutamate <-> 4-aminobutanoate + 2-oxoglutarate in the intracellular. 4-aminobutanoate:2-oxoglutarate aminotransferase (EC 2.6.1.19), encoded by Bma-gta-1 [Bm1_27120].
- H(+) + L-glutamate <-> CO(2) + 4-aminobutanoate in the intracellular. L-glutamate 1-carboxy-lyase (4-aminobutanoate-forming) (EC 4.1.1.15, 4.1.1.19), encoded by Bma-unc-25 [Bm1_09745].
- 4-oxobutanoate + L-alanine zwitterion <-> 4-aminobutanoate + pyruvate in the intracellular. 4-aminobutyrate transaminase (pyruvate dependent) (EC 2.6.1.-, 2.6.1.96), encoded by Bma-gta-1 [Bm1_27120].
- CoA + pyruvate <-> acetyl-CoA(4-) + formate in the intracellular. Acetyl-CoA:formate C-acetyltransferase (EC 1.97.1.4, 2.3.1.54), encoded by Bma-dlat-1 [Bm1_10875] or Bma-pdhb-1.2 [Bm1_15220] or Bma-pdha-1.2 [Bm1_25860] or Bma-dld-1 [Bm1_26290] or Bma-pdhb-1.1 [Bm1_26945].
- CoA + acetoacetyl-CoA(4-) <-> 2 acetyl-CoA(4-) in the intracellular. Acetyl-CoA:acetyl-CoA C-acetyltransferase (EC 2.3.1.16, 2.3.1.9), encoded by Bm13843 [Bm1_21865].
- H(+) + CO(2) + reduced ferredoxin + acetyl-CoA(4-) <-> CoA + oxidized ferredoxin + pyruvate in the intracellular. pyruvate:ferredoxin 2-oxidoreductase (CoA-acetylating) (EC 1.2.7.-, 1.2.7.1), encoded by Bma-dlat-1 [Bm1_10875] or Bma-pdhb-1.2 [Bm1_15220] or Bma-pdha-1.2 [Bm1_25860] or Bma-dld-1 [Bm1_26290] or Bma-pdhb-1.1 [Bm1_26945].
- H(+) + 2-hydroxyglutarate(2-) + FAD <-> H(+) + 2-oxoglutarate + FADH2 in the intracellular. 2-Hydroxyglutarate:(acceptor) 2-oxidoreductase (EC 1.1.99.2), encoded by Bm6576 [Bm1_52090].

Genes: Bm1936, Bma-sdhb-1, Bma-mev-1, Bma-sdhd-1, Bm1, Bm1730, Bm5593, Bm2467, Bm2260, Bm4601, Bm13843, Bma-alh-7, Bma-gta-1, Bma-unc-25, Bm6576, Bma-dlat-1, Bma-pdhb-1.2, Bma-pdha-1.2, Bma-dld-1, Bma-pdhb-1.1